Pathway: Streptomycin biosynthesis - Paenibacillus naphthalenovorans
KEGG pathway pnp00521
Organism: Paenibacillus naphthalenovorans (Prokaryotes > Bacteria > Bacilli > Paenibacillus)
Projected from a reference pathway through KEGG orthologs, so not all of it need apply to this organism.
Class: Metabolism > Biosynthesis of other secondary metabolites

Reactions:
* D-Glucose 1-phosphate <=> D-Glucose 6-phosphate (R08639, EC 5.4.2.2). Catalysed by phosphoglucomutase: IJ22_42060; phosphomannomutase / phosphoglucomutase: IJ22_48990.
* 1D-myo-Inositol 3-phosphate => myo-Inositol. 1D-myo-Inositol 3-phosphate + H2O <=> myo-Inositol + Orthophosphate (R01187, EC 3.1.3.25). Catalysed by myo-inositol-1(or 4)-monophosphatase: IJ22_14780, IJ22_38960.
* D-Glucose => D-Glucose 6-phosphate. ATP + D-Glucose <=> ADP + D-Glucose 6-phosphate (R00299, EC 2.7.1.2). Catalysed by glucokinase: IJ22_40760.
